EMBL GEMs Salinivirga cyanobacteriivorans L21 Spi D4: Citric Acid Cycle
Organism: Salinivirga cyanobacteriivorans L21 Spi D4
12 reactions and 16 genes.
The model file names no subsystems; reactions are grouped by the subsystem or pathway that their identifiers have in BiGG, VMH, KEGG or MetaCyc, so a group may be only a fragment of its pathway.

1. Oxoglutarate dehydrogenase (dihydrolipoamide S-succinyltransferase) (AKGDb), EC 2.3.1.61
   CoA + S Succinyldihydrolipoamide -> Succinyl-CoA + Dihydrolipoamide  (cytosol)
   Genes: WP_057952365.1 or WP_057954230.1

2. Succinyl-CoA synthetase (ADP-forming) (SUCOAS), EC 6.2.1.5
   ATP + CoA + Succinate <-> ADP + Phosphate + Succinyl-CoA  (cytosol)
   Genes: WP_057954446.1 and WP_057954890.1

3. Fumarase (FUM), EC 4.2.1.2
   Fumarate + H2O <-> L-Malate  (cytosol)
   Genes: WP_057953533.1

4. Malate dehydrogenase (MDH), EC 1.1.1.37
   L-Malate + NAD+ <-> H+ + NADH + Oxaloacetate  (cytosol)
   Genes: WP_057953947.1 or WP_057954385.1

5. Citrate synthase (CS), EC 2.3.3.3
   Acetyl-CoA + H2O + Oxaloacetate -> Citrate + CoA + H+  (cytosol)
   Genes: WP_057953634.1

6. Aconitase (ACONT), EC 4.2.1.3
   Citrate <-> Isocitrate  (cytosol)
   Genes: WP_057953635.1

7. Aconitase (half-reaction B, Isocitrate hydro-lyase) (ACONTb), EC 4.2.1.3
   Cis-Aconitate + H2O <-> Isocitrate  (cytosol)
   Genes: WP_057954649.1

8. Isocitrate dehydrogenase (NADP) (ICDHyr), EC 1.1.1.42
   Isocitrate + NADP+ <-> 2-Oxoglutarate + CO2 + NADPH  (cytosol)
   Genes: WP_057954356.1

9. 2-Oxogluterate dehydrogenase (AKGDH), EC 2.3.1.61
   2-Oxoglutarate + CoA + NAD+ -> CO2 + NADH + Succinyl-CoA  (cytosol)
   Genes: WP_057952017.1 and WP_057954229.1 and WP_057954230.1

10. 2 oxoglutarate decarboxylase (OXGDC), EC 4.1.1.71
   2-Oxoglutarate + H+ -> CO2 + Succinic semialdehyde  (cytosol)
   Genes: WP_057954229.1

11. Aconitase (half-reaction A, Citrate hydro-lyase) (ACONTa), EC 4.2.1.3
   Citrate <-> Cis-Aconitate + H2O  (cytosol)
   Genes: WP_057954649.1

12. Citrate lyase (CITL), EC 4.1.3.6
   Citrate -> Acetate + Oxaloacetate  (cytosol)
   Genes: WP_057954738.1 and WP_057954739.1 and WP_057954944.1

Genes: WP_057953635.1, WP_057954649.1, WP_057952365.1, WP_057954230.1, WP_057952017.1, WP_057954229.1, WP_057954738.1, WP_057954739.1, WP_057954944.1, WP_057953634.1, WP_057953533.1, WP_057954356.1, WP_057953947.1, WP_057954385.1, WP_057954446.1, WP_057954890.1